Ectoine biosynthesis in Phytophthora nicotianae P1569

Class: Amine and polyamine biosynthesis. Proteins placed by automatic annotation (unreviewed entries).

Sub-pathway: L-ectoine from L-aspartate 4-semialdehyde
Step 3 of 3: ectoine synthase (EC 4.2.1.108). Genes: F443_21274 (V9DZT5)
  (2S)-4-acetamido-2-aminobutanoate = L-ectoine + H2O [RHEA:17281]
